Thiamine diphosphate biosynthesis in Enterococcus rotai

Class: Cofactor biosynthesis. Proteins placed by automatic annotation (unreviewed entries).

Sub-pathway: 4-methyl-5-(2-phosphoethyl)-thiazole from 5-(2-hydroxyethyl)-4-methylthiazole
Step 1 of 1: hydroxyethylthiazole kinase (EC 2.7.1.50). Genes: thiM (ATZ35_11535, A0A0U2XKE3)
  5-(2-hydroxyethyl)-4-methylthiazole + ATP = 4-methyl-5-(2-phosphooxyethyl)-thiazole + ADP + H(+) [RHEA:24212]

Sub-pathway: thiamine phosphate from 4-amino-2-methyl-5-diphosphomethylpyrimidine and 4-methyl-5-(2-phosphoethyl)-thiazole
Step 1 of 1: thiamine phosphate synthase (EC 2.5.1.3). Genes: thiE (ATZ35_11545, A0A0U2VTS9)
  4-methyl-5-(2-phosphooxyethyl)-thiazole + 4-amino-2-methyl-5-(diphosphooxymethyl)pyrimidine + H(+) = thiamine phosphate + diphosphate [RHEA:22328]
  2-[(2R,5Z)-2-carboxy-4-methylthiazol-5(2H)-ylidene]ethyl phosphate + 4-amino-2-methyl-5-(diphosphooxymethyl)pyrimidine + 2 H(+) = thiamine phosphate + CO2 + diphosphate [RHEA:47844]
  2-(2-carboxy-4-methylthiazol-5-yl)ethyl phosphate + 4-amino-2-methyl-5-(diphosphooxymethyl)pyrimidine + 2 H(+) = thiamine phosphate + CO2 + diphosphate [RHEA:47848]

Not placed at a step:
Member: tRNA uracil 4-sulfurtransferase (EC 2.8.1.4). Genes: thiI (ATZ35_01850, A0A0U2WKZ9)
  [ThiI sulfur-carrier protein]-S-sulfanyl-L-cysteine + a uridine in tRNA + 2 reduced [2Fe-2S]-[ferredoxin] + ATP + H(+) = [ThiI sulfur-carrier protein]-L-cysteine + a 4-thiouridine in tRNA + 2 oxidized [2Fe-2S]-[ferredoxin] + AMP + diphosphate [RHEA:24176]
  [ThiS sulfur-carrier protein]-C-terminal Gly-Gly-AMP + S-sulfanyl-L-cysteinyl-[cysteine desulfurase] + AH2 = [ThiS sulfur-carrier protein]-C-terminal-Gly-aminoethanethioate + L-cysteinyl-[cysteine desulfurase] + A + AMP + 2 H(+) [RHEA:43340]
Member: aminopyrimidine aminohydrolase (EC 3.5.99.2). Genes: ATZ35_11530 (A0A0U2VJN8)
  4-amino-5-aminomethyl-2-methylpyrimidine + H2O = 4-amino-5-hydroxymethyl-2-methylpyrimidine + NH4(+) [RHEA:31799]
  thiamine + H2O = 5-(2-hydroxyethyl)-4-methylthiazole + 4-amino-5-hydroxymethyl-2-methylpyrimidine + H(+) [RHEA:17509]
